Archaeosine-tRNA biosynthesis in Halosimplex pelagicum

Class: tRNA modification. Proteins placed by automatic annotation (unreviewed entries).

Member: tRNA-guanine(15) transglycosylase (EC 2.4.2.48). Genes: tgtA (HZS54_07205, A0A7D5P9X5)
  guanosine(15) in tRNA + 7-cyano-7-carbaguanine = 7-cyano-7-carbaguanosine(15) in tRNA + guanine [RHEA:43164]
Other members. Genes: HZS54_07980 (A0A7D5T4L4)
